Organism: Microcebus murinus. Proteins placed by automatic annotation (unreviewed entries).

Sub-pathway: (S)-lactate from pyruvate
Step 1 of 1: L-lactate dehydrogenase (EC 1.1.1.27). Genes: LOC105879955 (A0A8C5UVF2), LDHAL6A (A0A8C5UZ36), ENSMICG00000017183.3 (A0A8C5V5X5), LDHA (A0A8C5VBW6)
  (S)-lactate + NAD(+) = pyruvate + NADH + H(+) [RHEA:23444]

Pathway: pyruvate fermentation to lactate (fermentation) in Microcebus murinus.
